UMP biosynthesis via de novo pathway in Adhaeretor mobilis

Class: Pyrimidine metabolism. Proteins placed by automatic annotation (unreviewed entries).

Sub-pathway: (S)-dihydroorotate from bicarbonate
Step 1 of 3: carbamoyl-phosphate synthase (glutamine-hydrolyzing) (EC 6.3.5.5); glutaminase (EC 3.5.1.2). Genes: carA (HG15A2_11130, A0A517MSJ0)
  hydrogencarbonate + L-glutamine + 2 ATP + H2O = carbamoyl phosphate + L-glutamate + 2 ADP + phosphate + 2 H(+) [RHEA:18633]
  L-glutamine + H2O = L-glutamate + NH4(+) [RHEA:15889]
Step 1 of 3: carbamoyl-phosphate synthase (glutamine-hydrolyzing) (EC 6.3.5.5); carbamoyl-phosphate synthase (ammonia) (EC 6.3.4.16). Genes: carB (HG15A2_49590, A0A517N393)
  hydrogencarbonate + L-glutamine + 2 ATP + H2O = carbamoyl phosphate + L-glutamate + 2 ADP + phosphate + 2 H(+) [RHEA:18633]
  hydrogencarbonate + NH4(+) + 2 ATP = carbamoyl phosphate + 2 ADP + phosphate + 2 H(+) [RHEA:18029]

Sub-pathway: UMP from orotate
Step 1 of 2: orotate phosphoribosyltransferase (EC 2.4.2.10). Genes: pyrE (HG15A2_38660, A0A517N0G8)
  orotidine 5'-phosphate + diphosphate = orotate + 5-phospho-alpha-D-ribose 1-diphosphate [RHEA:10380]
Step 2 of 2: orotidine-5'-phosphate decarboxylase (EC 4.1.1.23). Genes: pyrF (HG15A2_36330, A0A517MZI9)
  orotidine 5'-phosphate + H(+) = UMP + CO2 [RHEA:11596]

Not placed at a step:
Member. Genes: pyrD_1 (HG15A2_18270, A0A517MUK3)
  (S)-dihydroorotate + A = orotate + AH2 [RHEA:18073]
Other members. Genes: pyrB (HG15A2_34110, A0A517MYW1), pyrK (HG15A2_35320, A0A517MZ96), pyrD_2 (HG15A2_35930, A0A517MZF2)
